Glycolysis in Wenzhouxiangella limi

Class: Carbohydrate degradation. Proteins placed by automatic annotation (unreviewed entries).

Sub-pathway: D-glyceraldehyde 3-phosphate and glycerone phosphate from D-glucose
Step 2 of 4: glucose-6-phosphate isomerase (EC 5.3.1.9). Genes: pgi (G3I74_12080, A0A845VGY9)
  alpha-D-glucose 6-phosphate = beta-D-fructose 6-phosphate [RHEA:11816]
Step 3 of 4: diphosphate--fructose-6-phosphate 1-phosphotransferase (EC 2.7.1.90). Genes: pfp (G3I74_07505, A0A845UXZ0)
  beta-D-fructose 6-phosphate + diphosphate = beta-D-fructose 1,6-bisphosphate + phosphate + H(+) [RHEA:13613]
Step 4 of 4: fructose-bisphosphate aldolase (EC 4.1.2.13). Genes: G3I74_00730 (A0A845V2M3)
  beta-D-fructose 1,6-bisphosphate = D-glyceraldehyde 3-phosphate + dihydroxyacetone phosphate [RHEA:14729]

Sub-pathway: D-glyceraldehyde 3-phosphate from glycerone phosphate
Step 1 of 1: triose-phosphate isomerase (EC 5.3.1.1). Genes: tpiA (G3I74_10015, A0A845V810)
  D-glyceraldehyde 3-phosphate = dihydroxyacetone phosphate [RHEA:18585]

Sub-pathway: pyruvate from D-glyceraldehyde 3-phosphate
Step 2 of 5: phosphoglycerate kinase (EC 2.7.2.3). Genes: pgk (G3I74_00715, A0A845UVK6)
  (2R)-3-phosphoglycerate + ATP = (2R)-3-phospho-glyceroyl phosphate + ADP [RHEA:14801]
Step 3 of 5: phosphoglycerate mutase (2,3-diphosphoglycerate-dependent) (EC 5.4.2.11); phosphoglycerate mutase (2,3-diphosphoglycerate-independent) (EC 5.4.2.12). Genes: gpmI (G3I74_03500, A0A845UY42)
  (2R)-2-phosphoglycerate = (2R)-3-phosphoglycerate [RHEA:15901]
Step 4 of 5: phosphopyruvate hydratase (EC 4.2.1.11). Genes: eno (G3I74_04185, A0A845USY0)
  (2R)-2-phosphoglycerate = phosphoenolpyruvate + H2O [RHEA:10164]
Step 5 of 5: pyruvate kinase (EC 2.7.1.40). Genes: pyk (G3I74_00740, A0A845URQ9)
  pyruvate + ATP = phosphoenolpyruvate + ADP + H(+) [RHEA:18157]
